Organism: Alloprevotella tannerae ATCC 51259
Category: Metabolite Pathway / Metabolic
Propagated by homology from SMP0002105

Description:
Ethylene glycol, or 1,2-ethanediol, is used to produce substances such as plastics, solvents, surfactants, explosives and cosmetics. Many of these are discarded into waste treatment and landfills. Both aerobic and anaerobic microorganisms can degrade ethylene glycol. While ethylene glycol cannot be used as a carbon source by wild-type E.coli, it can be utilized by isolated mutant strains. These strains contain two regulatory mutations: a mutation that increases propanediol oxidoreductase levels which functions to metabolize propanediol, and increased activity of Glycolaldehyde dehydrogenase to produce glycolate from glycolaldehyde.

Compounds and other labels in the diagram:
Alcohol; Ethylene glycol; Glycolaldehyde; Glycolic acid; Hydrogen Ion; NAD; NADH; Water

Pathway: Ethylene Glycol Degradation (SMP0349745, PW355527)